Organism: Maridesulfovibrio gilichinskyi. Proteins placed by automatic annotation (unreviewed entries).

Sub-pathway: L-glutamate 5-semialdehyde from L-glutamate
Step 1 of 2: glutamate 5-kinase (EC 2.7.2.11). Genes: proB (SAMN06295933_1223, A0A1X7CT05)
  L-glutamate + ATP = L-glutamyl 5-phosphate + ADP [RHEA:14877]
Step 2 of 2: glutamate-5-semialdehyde dehydrogenase (EC 1.2.1.41). Genes: proA (SAMN06295933_3291, A0A1X7ES09)
  L-glutamate 5-semialdehyde + phosphate + NADP(+) = L-glutamyl 5-phosphate + NADPH + H(+) [RHEA:19541]

Sub-pathway: L-glutamate 5-semialdehyde from L-ornithine
Step 1 of 1: ornithine aminotransferase (EC 2.6.1.13). Genes: rocD (SAMN06295933_1753, A0A1X7DCX2)
  a 2-oxocarboxylate + L-ornithine = L-glutamate 5-semialdehyde + an L-alpha-amino acid [RHEA:13877]

Sub-pathway: L-proline from L-glutamate 5-semialdehyde
Step 1 of 1: pyrroline-5-carboxylate reductase (EC 1.5.1.2). Genes: proC (SAMN06295933_0460, A0A1X7C7Y4)
  L-proline + NAD(+) = (S)-1-pyrroline-5-carboxylate + NADH + 2 H(+) [RHEA:14105]
  L-proline + NADP(+) = (S)-1-pyrroline-5-carboxylate + NADPH + 2 H(+) [RHEA:14109]

Pathway: L-proline biosynthesis (amino-acid biosynthesis) in Maridesulfovibrio gilichinskyi.
